Pathway: Glycine, serine and threonine metabolism - Microvirgula aerodenitrificans
KEGG pathway maer00260
Organism: Microvirgula aerodenitrificans (Prokaryotes > Bacteria > Betaproteobacteria > Microvirgula)
Projected from a reference pathway through KEGG orthologs, so not all of it need apply to this organism.
Class: Metabolism > Amino acid metabolism

Threonine biosynthesis, aspartate => homoserine => threonine (module M00018, complete in this genome)
Step 1: L-Aspartate => 4-Phospho-L-aspartate. ATP + L-Aspartate <=> ADP + 4-Phospho-L-aspartate (R00480, EC 2.7.2.4). Catalysed by aspartate kinase: DAI18_11920.
Step 2: 4-Phospho-L-aspartate => L-Aspartate 4-semialdehyde. L-Aspartate 4-semialdehyde + Orthophosphate + NADP+ <=> 4-Phospho-L-aspartate + NADPH + H+ (R02291, EC 1.2.1.11). Catalysed by aspartate-semialdehyde dehydrogenase: asd (DAI18_13595).
Step 3: L-Aspartate 4-semialdehyde <=> L-Homoserine. L-Homoserine + NAD+ <=> L-Aspartate 4-semialdehyde + NADH + H+ (R01773, EC 1.1.1.3). Catalysed by homoserine dehydrogenase: DAI18_03780. Alternatively: L-Homoserine + NADP+ <=> L-Aspartate 4-semialdehyde + NADPH + H+ (R01775, EC 1.1.1.3). Catalysed by homoserine dehydrogenase: DAI18_03780.
Step 4: L-Homoserine => O-Phospho-L-homoserine. ATP + L-Homoserine <=> ADP + O-Phospho-L-homoserine (R01771, EC 2.7.1.39). Catalysed by homoserine kinase type II: DAI18_08455.
Step 5: O-Phospho-L-homoserine => L-Threonine. O-Phospho-L-homoserine + H2O <=> L-Threonine + Orthophosphate (R01466, EC 4.2.3.1). Catalysed by threonine synthase: DAI18_03770.

Serine biosynthesis, glycerate-3P => serine (module M00020, complete in this genome)
Step 1: 3-Phospho-D-glycerate <=> 3-Phosphonooxypyruvate. 3-Phospho-D-glycerate + NAD+ <=> 3-Phosphonooxypyruvate + NADH + H+ (R01513, EC 1.1.1.95). Catalysed by D-3-phosphoglycerate dehydrogenase / 2-oxoglutarate reductase: DAI18_12275.
Step 2: 3-Phosphonooxypyruvate <=> O-Phospho-L-serine. O-Phospho-L-serine + 2-Oxoglutarate <=> 3-Phosphonooxypyruvate + L-Glutamate (R04173, EC 2.6.1.52). Catalysed by phosphoserine aminotransferase: DAI18_15750, DAI18_17445.
Step 3: O-Phospho-L-serine => L-Serine. O-Phospho-L-serine + H2O <=> L-Serine + Orthophosphate (R00582, EC 3.1.3.3). Catalysed by phosphoserine phosphatase: serB (DAI18_12390).

Glycine cleavage system (module M00621, complete in this genome)
Step 1: Glycine + Lipoylprotein <=> [Protein]-S8-aminomethyldihydrolipoyllysine + CO2 (R03425, EC 1.4.4.2). Catalysed by glycine cleavage system P protein (glycine dehydrogenase): gcvP (DAI18_03320).
Step 2: [Protein]-S8-aminomethyldihydrolipoyllysine + Tetrahydrofolate <=> Dihydrolipoylprotein + 5,10-Methylenetetrahydrofolate + Ammonia (R04125, EC 2.1.2.10). Catalysed by glycine cleavage system T protein (aminomethyltransferase): gcvT (DAI18_03330).
Step 3: Dihydrolipoylprotein => Lipoylprotein. Dihydrolipoylprotein + NAD+ <=> Lipoylprotein + NADH + H+ (R03815, EC 1.8.1.4). Catalysed by dihydrolipoyl dehydrogenase: DAI18_15845, lpdA (DAI18_02675).
Step 4: From the substrate of step 2: Glycine + Tetrahydrofolate => Ammonia + 5,10-Methylenetetrahydrofolate. Glycine + Tetrahydrofolate + NAD+ <=> 5,10-Methylenetetrahydrofolate + Ammonia + CO2 + NADH + H+ (R01221, EC 1.4.1.27). Catalysed by glycine cleavage system P protein (glycine dehydrogenase): gcvP; dihydrolipoyl dehydrogenase: DAI18_15845, lpdA; glycine cleavage system T protein (aminomethyltransferase): gcvT; glycine cleavage system H protein: gcvH (DAI18_03325).

Further reactions
  Glycine <=> L-Serine. 5,10-Methylenetetrahydrofolate + Glycine + H2O <=> Tetrahydrofolate + L-Serine (R00945, EC 2.1.2.1). Catalysed by glycine hydroxymethyltransferase: DAI18_17435, DAI18_17470, glyA (DAI18_01980).
  L-Serine => Pyruvate. L-Serine <=> Pyruvate + Ammonia (R00220, EC 4.3.1.17, 4.3.1.19). Catalysed by L-serine dehydratase: DAI18_11810, DAI18_11815, DAI18_00780; threonine dehydratase: ilvA (DAI18_01270); L-serine/L-threonine ammonia-lyase: DAI18_10950.
  L-Threonine <=> Glycine. L-Threonine <=> Glycine + Acetaldehyde (R00751, EC 4.1.2.48). Catalysed by threonine aldolase: DAI18_11225.
  Glycine => Guanidinoacetate. L-Arginine + Glycine <=> L-Ornithine + Guanidinoacetate (R00565, EC 2.1.4.1). Catalysed by glycine amidinotransferase: DAI18_14545.
  Glycine <=> L-Allothreonine. L-Allothreonine <=> Glycine + Acetaldehyde (R06171, EC 4.1.2.48). Catalysed by threonine aldolase: DAI18_11225.
  L-Threonine => 2-Oxobutanoate. L-Threonine <=> 2-Oxobutanoate + Ammonia (R00996, EC 4.3.1.19). Catalysed by threonine dehydratase: ilvA; L-serine/L-threonine ammonia-lyase: DAI18_10950.
  L-Serine => Phosphatidylserine. CDP-diacylglycerol + L-Serine <=> CMP + Phosphatidylserine (R01800, EC 2.7.8.8). Catalysed by CDP-diacylglycerol---serine O-phosphatidyltransferase: pssA (DAI18_07550).
  L-Serine => L-Tryptophan. L-Serine + Indoleglycerol phosphate <=> L-Tryptophan + D-Glyceraldehyde 3-phosphate + H2O (R02722, EC 4.2.1.20). Catalysed by tryptophan synthase alpha chain: DAI18_13650; tryptophan synthase beta chain: trpB (DAI18_13645), trpB (DAI18_17465).
  D-Glycerate <=> Hydroxypyruvate. D-Glycerate + NAD+ <=> Hydroxypyruvate + NADH + H+ (R01388, EC 1.1.1.29). Catalysed by glycerate dehydrogenase: DAI18_18905.
  D-Glycerate => 2-Phospho-D-glycerate. D-Glycerate + ATP <=> 2-Phospho-D-glycerate + ADP (R08572, EC 2.7.1.165). Catalysed by glycerate 2-kinase: DAI18_14600.
  2-Phospho-D-glycerate <=> 3-Phospho-D-glycerate (R01518, EC 5.4.2.11). Catalysed by 2,3-bisphosphoglycerate-dependent phosphoglycerate mutase: DAI18_02255.

Modules complete in this genome
  Serine biosynthesis, glycerate-3P => serine (M00020)
  Threonine biosynthesis, aspartate => homoserine => threonine (M00018)
  Glycine cleavage system (M00621)
